A KEGG organism pathway
Organism: Microbacterium aurugineum (Prokaryotes > Bacteria > Actinomycetota > Microbacterium)
Genes are placed on KEGG's reference pathway by orthology. The organism may not use every step.

## Reaction sequence 1
1) L-Glutamate => 4-Aminobutanoate. L-Glutamate <=> 4-Aminobutanoate + CO2 (R00261, EC 4.1.1.15). Catalysed by glutamate decarboxylase: KV397_01640.
2) 4-Aminobutanoate <=> Succinate semialdehyde. 4-Aminobutanoate + 2-Oxoglutarate <=> Succinate semialdehyde + L-Glutamate (R01648, EC 2.6.1.19). Catalysed by 4-aminobutyrate aminotransferase / (S)-3-amino-2-methylpropionate transaminase / 5-aminovalerate transaminase: gabT (KV397_03810), KV397_12070.
3) Succinate semialdehyde => Succinate. Succinate semialdehyde + NAD+ + H2O <=> Succinate + NADH + H+ (R00713, EC 1.2.1.16). Catalysed by succinate-semialdehyde dehydrogenase / glutarate-semialdehyde dehydrogenase: KV397_00845, KV397_03830, KV397_03835, KV397_11355. Alternatively: Succinate semialdehyde + NADP+ + H2O <=> Succinate + NADPH + H+ (R00714, EC 1.2.1.16, 1.2.1.79). Catalysed by succinate-semialdehyde dehydrogenase / glutarate-semialdehyde dehydrogenase: KV397_00845, KV397_03830, KV397_03835, KV397_11355.

## Further reactions
L-Glutamate <=> Ammonia + 2-Oxoglutarate. L-Glutamate + NADP+ + H2O <=> 2-Oxoglutarate + Ammonia + NADPH + H+ (R00248, EC 1.4.1.13, 1.4.1.4). Catalysed by glutamate dehydrogenase (NADP+): gdhA (KV397_11290); glutamate synthase (NADPH) large chain: gltB (KV397_08085); glutamate synthase (NADPH) small chain: KV397_08090.
L-Glutamine + 2-Oxoglutarate => L-Glutamate. 2 L-Glutamate + NADP+ <=> L-Glutamine + 2-Oxoglutarate + NADPH + H+ (R00114, EC 1.4.1.13). Catalysed by glutamate synthase (NADPH) large chain: gltB; glutamate synthase (NADPH) small chain: KV397_08090.
L-Glutamate => L-Glutamine. ATP + L-Glutamate + Ammonia <=> ADP + Orthophosphate + L-Glutamine (R00253, EC 6.3.1.2). Catalysed by glutamine synthetase: glnA (KV397_07450), glnA (KV397_07470).
L-Glutamine => Ammonia + L-Glutamate. L-Glutamine + H2O <=> L-Glutamate + Ammonia (R00256, EC 3.5.1.2, 6.3.5.5). Catalysed by carbamoyl-phosphate synthase large subunit: carB (KV397_07990), KV397_12370; carbamoyl-phosphate synthase small subunit: carA (KV397_07985); phosphoribosylformylglycinamidine synthase subunit PurQ / glutaminase: purQ (KV397_15000).
L-Glutamine => Carbamoyl phosphate. 2 ATP + L-Glutamine + HCO3- + H2O <=> 2 ADP + Orthophosphate + L-Glutamate + Carbamoyl phosphate (R00575, EC 6.3.5.5). Catalysed by carbamoyl-phosphate synthase large subunit: carB, KV397_12370; carbamoyl-phosphate synthase small subunit: carA.
L-Glutamine => D-Glucosamine 6-phosphate. L-Glutamine + D-Fructose 6-phosphate <=> L-Glutamate + D-Glucosamine 6-phosphate (R00768, EC 2.6.1.16). Catalysed by glutamine---fructose-6-phosphate transaminase (isomerizing): KV397_00815, glmS (KV397_12720).
L-Glutamine => 5-Phosphoribosylamine. 5-Phosphoribosylamine + Diphosphate + L-Glutamate <=> L-Glutamine + 5-Phospho-alpha-D-ribose 1-diphosphate + H2O (R01072, EC 2.4.2.14). Catalysed by amidophosphoribosyltransferase: purF (KV397_14800).
(S)-1-Pyrroline-5-carboxylate <=> L-Glutamate. (S)-1-Pyrroline-5-carboxylate + NAD+ + 2 H2O <=> L-Glutamate + NADH + H+ (R00707, EC 1.2.1.88). Catalysed by RHH-type transcriptional regulator, proline utilization regulon repressor / proline dehydrogenase / delta 1-pyrroline-5-carboxylate dehydrogenase: KV397_01215, KV397_02055.
(S)-1-Pyrroline-5-carboxylate <=> L-Glutamate. (S)-1-Pyrroline-5-carboxylate + NADP+ + 2 H2O <=> L-Glutamate + NADPH + H+ (R00708, EC 1.2.1.88). Catalysed by RHH-type transcriptional regulator, proline utilization regulon repressor / proline dehydrogenase / delta 1-pyrroline-5-carboxylate dehydrogenase: KV397_01215, KV397_02055.
L-Alanine <=> Pyruvate. L-Alanine + 2-Oxoglutarate <=> Pyruvate + L-Glutamate (R00258, EC 2.6.1.2). Catalysed by alanine-synthesizing transaminase: KV397_10260.
Pyruvate => L-Alanine. L-Alanine + NAD+ + H2O <=> Pyruvate + Ammonia + NADH + H+ (R00396, EC 1.4.1.1). Catalysed by alanine dehydrogenase: ald (KV397_03730).
L-Aspartate <=> Oxaloacetate. L-Aspartate + 2-Oxoglutarate <=> Oxaloacetate + L-Glutamate (R00355, EC 2.6.1.1). Catalysed by aspartate aminotransferase: KV397_03725.
L-Aspartate => Oxaloacetate. L-Aspartate + H2O + Oxygen <=> Oxaloacetate + Ammonia + Hydrogen peroxide (R00357, EC 1.4.3.16). Catalysed by L-aspartate oxidase: nadB (KV397_10925).
L-Aspartate => Fumarate. L-Aspartate <=> Fumarate + Ammonia (R00490, EC 4.3.1.1). Catalysed by aspartate ammonia-lyase: KV397_09515.
L-Aspartate => N6-(1,2-Dicarboxyethyl)-AMP. GTP + IMP + L-Aspartate <=> GDP + Orthophosphate + N6-(1,2-Dicarboxyethyl)-AMP (R01135, EC 6.3.4.4). Catalysed by adenylosuccinate synthase: KV397_16255.
N6-(1,2-Dicarboxyethyl)-AMP => Fumarate. N6-(1,2-Dicarboxyethyl)-AMP <=> Fumarate + AMP (R01083, EC 4.3.2.2). Catalysed by adenylosuccinate lyase: purB (KV397_00445).
L-Aspartate => N-Carbamoyl-L-aspartate. Carbamoyl phosphate + L-Aspartate <=> Orthophosphate + N-Carbamoyl-L-aspartate (R01397, EC 2.1.3.2). Catalysed by aspartate carbamoyltransferase catalytic subunit: KV397_07970.
L-Aspartate => N-(L-Arginino)succinate. ATP + L-Citrulline + L-Aspartate <=> AMP + Diphosphate + N-(L-Arginino)succinate (R01954, EC 6.3.4.5). Catalysed by argininosuccinate synthase: argG (KV397_16350).
N-(L-Arginino)succinate => Fumarate. N-(L-Arginino)succinate <=> Fumarate + L-Arginine (R01086, EC 4.3.2.1). Catalysed by argininosuccinate lyase: argH (KV397_05735).

The pathway described above: Alanine, aspartate and glutamate metabolism - Microbacterium aurugineum
KEGG pathway maug00250
Class: Metabolism > Amino acid metabolism

## Modules complete in this genome
GABA (gamma-Aminobutyrate) shunt (M00027)
